Organism: Xiphophorus maculatus. Proteins placed by automatic annotation (unreviewed entries).

Other members. Genes: ENSXMAG00000005813.2 (M3ZUH1)

Pathway: steroid biosynthesis (lipid metabolism) in Xiphophorus maculatus.
